# Phytohormone action > signalling peptides > CRP (cysteine-rich-peptide) category > EPF/EPFL-peptide activity > ERF-peptide receptor (ER)

Organism: Solanum lycopersicum
Source: MapMan bin assignment (MapMan store resource 539)

Genes assigned to this bin (2):
- LOC101244640 (ERECTA family protein SlERL)
- LOC101266437 (ERECTA-family receptor kinase)

Identifier: 11.10.2.3.2
Parent bin: Phytohormone action > signalling peptides > CRP (cysteine-rich-peptide) category > EPF/EPFL-peptide activity
